# Protein biosynthesis > aminoacyl-tRNA synthetase activities > glycine-tRNA ligase

Organism: Oryza alta
Source: MapMan bin assignment (PLAZA 5.0)

Genes assigned to this bin (6):
- GWHGAZTO029316
- GWHGAZTO036559
- GWHGAZTO049531
- GWHGAZTO078998
- GWHGAZTO085455
- GWHGAZTO096128

Identifier: 17.2.9
Parent bin: Protein biosynthesis > aminoacyl-tRNA synthetase activities
